L-phenylalanine biosynthesis in Imtechella halotolerans K1

Class: Amino-acid biosynthesis. Proteins placed by automatic annotation (unreviewed entries).

Sub-pathway: phenylpyruvate from prephenate
Step 1 of 1: prephenate dehydratase (EC 4.2.1.51). Genes: W5A_02735 (I0WKI8)
  prephenate + H(+) = 3-phenylpyruvate + CO2 + H2O [RHEA:21648]
